# Starch and sucrose metabolism - Nostoc flagelliforme
KEGG pathway nfl00500
Organism: Nostoc flagelliforme (Prokaryotes > Bacteria > Cyanobacteriota > Nostoc)
Derived from the reference map by orthology, which does not show that the pathway is active here.
Class: Metabolism > Carbohydrate metabolism

Trehalose biosynthesis, D-glucose-1P => trehalose (module M00565, complete in this genome):
(1) D-Glucose 1-phosphate => ADP-glucose. ATP + D-Glucose 1-phosphate <=> Diphosphate + ADP-glucose (R00948, EC 2.7.7.27). Catalysed by glucose-1-phosphate adenylyltransferase: COO91_05063.
(2) ADP-glucose => Amylose. ADP-glucose + Amylose <=> ADP + Amylose (R02421, EC 2.4.1.21). Catalysed by starch synthase: COO91_04620.
(3) Amylose <=> Starch (R02110, EC 2.4.1.18). Catalysed by 1,4-alpha-glucan branching enzyme: COO91_00610, COO91_06200; 1,4-alpha-glucan branching enzyme: COO91_04984.
(4) Starch => Maltodextrin. Starch + n H2O <=> (n+1) Maltodextrin (R11261, EC 3.2.1.68). Catalysed by isoamylase: COO91_00234.
(5) Maltodextrin <=> 1-alpha-D-[(1->4)-alpha-D-Glucosyl](n-1)-alpha-D-glucopyranoside (R01824, EC 5.4.99.15). Catalysed by (1->4)-alpha-D-glucan 1-alpha-D-glucosylmutase: COO91_05847.
(6) 1-alpha-D-[(1->4)-alpha-D-Glucosyl](n-1)-alpha-D-glucopyranoside => alpha,alpha-Trehalose. 1-alpha-D-[(1->4)-alpha-D-Glucosyl](n-1)-alpha-D-glucopyranoside + H2O <=> alpha,alpha-Trehalose + Maltodextrin (R11256, EC 3.2.1.141). Catalysed by maltooligosyltrehalose trehalohydrolase: COO91_05846.

Further reactions:
  D-Glucose 1-phosphate => UDP-glucose. UTP + D-Glucose 1-phosphate <=> Diphosphate + UDP-glucose (R00289, EC 2.7.7.9). Catalysed by UTP--glucose-1-phosphate uridylyltransferase: COO91_06931.
  Starch => D-Glucose 1-phosphate. Starch + Orthophosphate <=> Amylose + D-Glucose 1-phosphate (R02111, EC 2.4.1.1). Catalysed by glycogen phosphorylase: COO91_08946; 4-alpha-glucanotransferase: COO91_02752.
  D-Glucose 1-phosphate => CDP-glucose. CTP + D-Glucose 1-phosphate <=> Diphosphate + CDP-glucose (R00956, EC 2.7.7.33). Catalysed by glucose-1-phosphate cytidylyltransferase: COO91_02156.
  D-Glucose => D-Glucose 6-phosphate. ATP + D-Glucose <=> ADP + D-Glucose 6-phosphate (R00299, EC 2.7.1.2). Catalysed by glucokinase: COO91_01605; glucokinase: COO91_05621, COO91_06886.
  alpha,alpha-Trehalose => D-Glucose. alpha,alpha-Trehalose + H2O <=> 2 D-Glucose (R00010, EC 3.2.1.28). Catalysed by alpha,alpha-trehalase: COO91_05848.
  D-Glucose 6-phosphate <=> D-Fructose 6-phosphate (R00771, EC 5.3.1.9). Catalysed by glucose-6-phosphate isomerase: COO91_04465.
  Cellulose => Cellodextrin. Cellulose + H2O <=> Cellulose + Cellodextrin (R11307, EC 3.2.1.4). Catalysed by endoglucanase: COO91_04747.
  Cellodextrin <=> Cellobiose (R11308, EC 3.2.1.4). Catalysed by endoglucanase: COO91_04747.
  Starch <=> Dextrin + Maltose (R02112, EC 3.2.1.133). Catalysed by cyclomaltodextrinase / maltogenic alpha-amylase / neopullulanase: COO91_05087.
  Maltose => D-Glucose. Maltose + H2O <=> 2 D-Glucose (R00028, EC 3.2.1.20). Catalysed by alpha-glucosidase: COO91_04184.
  Maltose => D-Glucose + Amylose. Amylose + n D-Glucose <=> n Maltose (R05196, EC 2.4.1.25). Catalysed by 4-alpha-glucanotransferase: COO91_02752.
  Starch <=> Cyclomaltodextrin (R11260, EC 2.4.1.19). Catalysed by cyclomaltodextrin glucanotransferase: COO91_05356.
  Cyclomaltodextrin => Maltodextrin. Cyclomaltodextrin + H2O <=> Maltodextrin (R03122, EC 3.2.1.54). Catalysed by cyclomaltodextrinase / maltogenic alpha-amylase / neopullulanase: COO91_05087.
  Maltodextrin => Maltose. Maltodextrin + H2O <=> Maltose (R11262, EC 3.2.1.133). Catalysed by cyclomaltodextrinase / maltogenic alpha-amylase / neopullulanase: COO91_05087.
  UDP-glucose => Sucrose 6'-phosphate. UDP-glucose + D-Fructose 6-phosphate <=> UDP + Sucrose 6'-phosphate (R00766, EC 2.4.1.14). Catalysed by sucrose-phosphate synthase: COO91_00241.
  Sucrose 6'-phosphate => Sucrose. Sucrose 6'-phosphate + H2O <=> Sucrose + Orthophosphate (R00805, EC 3.1.3.24). Catalysed by sucrose-6-phosphatase: COO91_04164.
  Sucrose => D-Glucose + D-Fructose. Sucrose + H2O <=> D-Fructose + D-Glucose (R00801, EC 3.2.1.20). Catalysed by alpha-glucosidase: COO91_04184.
  D-Fructose => D-Fructose 6-phosphate. ATP + D-Fructose <=> ADP + D-Fructose 6-phosphate (R00760, EC 2.7.1.4). Catalysed by fructokinase: COO91_04807.
  D-Fructose + UDP-glucose => Sucrose. UDP-glucose + D-Fructose <=> UDP + Sucrose (R00806, EC 2.4.1.13). Catalysed by sucrose synthase: COO91_03951, COO91_06208.

Modules complete in this genome:
  Trehalose biosynthesis, D-glucose-1P => trehalose (M00565)
  Glycogen biosynthesis, glucose-1P => glycogen/starch (M00854)
